Biotin biosynthesis in Spongiibacter IMCC21906

Genome GCF_001010805.1 (Gammaproteobacteria); 7 of 8 orthologous groups present.

- UbiE, Ubiquinone/menaquinone biosynthesis C-methylase UbiE/MenG (COG2226): IMCC21906_RS01225 (WP_047010642.1, 196 aa), IMCC21906_RS01355 (WP_047010664.1, 237 aa), IMCC21906_RS01690 (WP_047010715.1, 206 aa), IMCC21906_RS05230 (WP_197085956.1, 303 aa), IMCC21906_RS14120 (WP_047012708.1, 249 aa), IMCC21906_RS16360 (WP_082117445.1, 254 aa), IMCC21906_RS16995 (WP_197085905.1, 538 aa)
- CypX, Cytochrome P450 (COG2124; EC 1.14.14.46): IMCC21906_RS03650 (WP_047011038.1, 455 aa), IMCC21906_RS04775 (WP_231580317.1, 238 aa), IMCC21906_RS13215 (WP_047012556.1, 433 aa), IMCC21906_RS13505 (WP_052763542.1, 399 aa)
- BioF, 7-keto-8-aminopelargonate synthetase (COG0156; EC 2.3.1.47): IMCC21906_RS13900 (WP_047012672.1, 391 aa)
- BioA, Adenosylmethionine-8-amino-7-oxononanoate aminotransferase (COG0161; EC 2.6.1.62): IMCC21906_RS11610 (WP_047012306.1, 435 aa)
- BioD, Dethiobiotin synthetase (COG0132; EC 6.3.3.3): IMCC21906_RS13890 (WP_047012671.1, 230 aa)
- BioB, Biotin synthase (COG0502; EC 2.8.1.6): IMCC21906_RS13905 (WP_047012673.1, 352 aa)
- BirA2, Biotin-protein ligase (COG0340; EC 6.3.4.15): IMCC21906_RS04375 (WP_047011150.1, 324 aa)
Not found in this genome: BioW (COG1424)
